Carnitine metabolism in Acinetobacter vivianii

Class: Amine and polyamine metabolism. Proteins placed by automatic annotation (unreviewed entries).

Member: carnitine monooxygenase (EC 1.14.13.239). Genes: F892_02225 (N8UX03)
  (R)-carnitine + NADPH + O2 + H(+) = (3R)-3-hydroxy-4-oxobutanoate + trimethylamine + NADP(+) + H2O [RHEA:55368]
  (R)-carnitine + NADH + O2 + H(+) = (3R)-3-hydroxy-4-oxobutanoate + trimethylamine + NAD(+) + H2O [RHEA:55396]
Member: carnitine monooxygenase (EC 1.14.13.239). Genes: F892_02227 (N8W9B5)
  (R)-carnitine + NADH + O2 + H(+) = (3R)-3-hydroxy-4-oxobutanoate + trimethylamine + NAD(+) + H2O [RHEA:55396]
  (R)-carnitine + NADPH + O2 + H(+) = (3R)-3-hydroxy-4-oxobutanoate + trimethylamine + NADP(+) + H2O [RHEA:55368]
